EMBL GEMs Hyphomonas jannaschiana VP2: Glutamate metabolism
Organism: Hyphomonas jannaschiana VP2
5 reactions and 8 genes.
The model file names no subsystems; reactions are grouped by the subsystem or pathway that their identifiers have in BiGG, VMH, KEGG or MetaCyc, so a group may be only a fragment of its pathway.

- ATP + L-Glutamate + Ammonium -> ADP + L-Glutamine + H+ + Phosphate in the cytosol. Glutamine synthetase (EC 6.3.1.2), encoded by WP_035583382.1.
- L-Glutamine + H2O -> L-Glutamate + Ammonium in the cytosol. Glutaminase (EC 6.3.5.5), encoded by WP_081814770.1.
- L-Glutamate + H2O + NAD+ -> 2-Oxoglutarate + H+ + NADH + Ammonium in the cytosol. Glutamate dehydrogenase  NAD (EC 1.4.1.4), encoded by WP_035578533.1 or WP_035584824.1.
- L-Glutamate + H2O + NADP+ <-> 2-Oxoglutarate + H+ + NADPH + Ammonium in the cytosol. Glutamate dehydrogenase (NADP) (EC 1.4.1.4), encoded by WP_035578533.1 or WP_081814533.1.
- 2-Oxoglutarate + L-Glutamine + H+ + NADPH -> 2 L-Glutamate + NADP+ in the cytosol. Glutamate synthase (NADPH) (EC 1.4.1.13), encoded by (WP_035577070.1 and WP_035581493.1) or (WP_035581491.1 and WP_035581493.1).